Organism: Rhodobacter sphaeroides 2.4.1
Source: GCF_000012905Cyc 28.1 (computationally predicted pathway/genome database)

Reactions in order:
1. β-nicotinate D-ribonucleotide + benzimidazole => benzimidazole ribotide phosphate + nicotinate + H+ (EC 2.4.2.21)
   enzyme: nicotinate-nucleotide-dimethylbenzimidazole phosphoribosyltransferase, encoded by cobT1 (RSP_2428)
2. adenosylcobinamide-GDP + benzimidazole ribotide phosphate => Coα-[α-(benzimidazolyl)]-Coβ-adenosylcobamide 5'-phosphate + GMP + H+ (EC 2.7.8.26)
   enzyme: adenosylcobinamide-GDP ribazoletransferase, encoded by cobV (RSP_2427)
3. Coα-[α-(benzimidazolyl)]-Coβ-adenosylcobamide 5'-phosphate + H2O => Coα-[α-(benzimidazolyl)]-Coβ-adenosylcobamide + phosphate (EC 3.1.3.73)
   no enzyme is linked to this step in the database

Genes (2): cobT1, cobV

The pathway described above is: benzimidazolyl adenosylcobamide biosynthesis from adenosylcobinamide-GDP

Identifier: PWY-7970
Pathway class: Adenosylcobamide Biosynthesis
Linked pathways: adenosylcobinamide-GDP -> adenosylcobinamide-GDP biosynthesis from cobyrinate a,c-diamide
Evidence: computational
